A KEGG organism pathway
Organism: Alligator sinensis (Chinese alligator) (Eukaryotes > Animals > Reptiles > Crocodylia)
The steps and any description are KEGG's general ones. This genome's genes are matched to them by orthology.

## Interactions and regulation (reference wiring, genes placed by orthology)
* Key: -> activation, -| inhibition, => induced expression, =| repressed expression, --- binding, -+- dissociation, ..> indirect effect, -/- lost interaction, ... state change.
* LPAR1/112551204 [LPAR1] is linked to 1-Acyl-sn-glycerol 3-phosphate (relation type not given)
* LPAR1/112551204 [LPAR1] -> GNAI2/GNAI3/GNAI1
* GNAI2/GNAI3/GNAI1 -> HRAS group (HRAS, KRAS, NRAS, 112547860 [KRAS])
* HRAS group -> RAF1
* RAF1 -> MAP2K1/MAP2K2
* MAP2K1/MAP2K2 -> MAPK1/102375250 [ERK]
* MAPK1/102375250 [ERK] -| GJA1/GJD2 (phosphorylation)
* GJA1/GJD2 --- GJA1/GJD2; TJP1
* GJA1 --- GJA1
* EGF group (EGF, PDGFA, PDGFB, PDGFC, PDGFD) -> EGFR/PDGFRA/PDGFRB
* EGFR/PDGFRA/PDGFRB -> GRB2; SRC
* GRB2 -> SOS1/SOS2
* SOS1/SOS2 -> HRAS group
* SRC -> 102379289 [MAP3K2]/102381161 [MAP3K2]
* SRC ..> GJA1/GJD2
* 102379289 [MAP3K2]/102381161 [MAP3K2] -> MAP2K5
* MAP2K5 -> MAPK7
* MAPK7 -| GJA1/GJD2 (phosphorylation)
* CSNK1D -> GJA1 (phosphorylation)
* GJA1 --- 102370195 [TUBA] group (102370195 [TUBA], 102370425 [TUBA], 102370581 [TUBA], 102374035 [TUBA], 102374632 [TUBA], 102375204 [TUBA], 102376560 [TUBA], 102384635 [TUBA], 102384891 [TUBA], 102387977 [TUBA], 106722873 [TUBA]); TUBB6 group (TUBB6, TUBB3, TUBB1, TUBB, TUBB4A, 102376461 [TUBB], 102388337 [TUBB], 102388425 [TUBB])
* ADRB1 is linked to L-Noradrenaline (relation type not given)
* ADRB1 -> GNAS
* GNAS -> ADCY1 group (ADCY1, ADCY2, ADCY3, ADCY4, ADCY6, ADCY7, ADCY8, ADCY9, 102387635 [ADCY5], 102370673 [ADCY9])
* ADCY1 group is linked to PRKACA/PRKACB via 3',5'-Cyclic AMP
* PRKACA/PRKACB ..> GJA1/GJD2
* CDK1 -| GJA1/GJD2 (phosphorylation)
* DRD1 is linked to Dopamine (relation type not given)
* DRD1 -> GNAS
* DRD2 is linked to Dopamine (relation type not given)
* DRD2 -> GNAI2/GNAI3/GNAI1
* GNAI2/GNAI3/GNAI1 -| ADCY1 group
* HTR2A/HTR2B/HTR2C is linked to Serotonin (relation type not given)
* HTR2A/HTR2B/HTR2C -> GNA11/102388376 [GNAQ]
* GNA11/102388376 [GNAQ] -> PLCB3 group (PLCB3, PLCB4, PLCB2, PLCB1)
* PLCB3 group is linked to PRKCA/PRKCB/PRKCG via Diacylglycerol
* PLCB3 group is linked to ITPR1/ITPR3/102379727 [ITPR2] via D-myo-Inositol 1,4,5-trisphosphate
* PRKCA/PRKCB/PRKCG ..> GJA1/GJD2
* ITPR1/ITPR3/102379727 [ITPR2] is linked to PRKCA/PRKCB/PRKCG via Calcium cation
* GRM1/GRM5 is linked to L-Glutamate (relation type not given)
* GRM1/GRM5 -> GNA11/102388376 [GNAQ]
* GUCY1A2 group (GUCY1A2, GUCY1A1, GUCY1B1, 102375853 [GUCY1B]) is linked to PRKG1/PRKG2/102372581 [PRKG2] via 3',5'-Cyclic GMP
* GUCY1A2 group is linked to Nitric oxide (relation type not given)
* PRKG1/PRKG2/102372581 [PRKG2] ..> GJA1/GJD2

## Genes
* CDK1 (102385352): LOW QUALITY PROTEIN: cyclin-dependent kinase 1 [K02087; EC 2.7.11.22, 2.7.11.23]
* PRKCA (102377784): protein kinase C alpha type isoform X1 [K02677; EC 2.7.11.13]
* HRAS (102380807): GTPase HRas [K02833]
* SOS1 (102382733): son of sevenless homolog 1 isoform X1 [K03099]
* SOS2 (102387180): LOW QUALITY PROTEIN: son of sevenless homolog 2 [K03099]
* ADRB1 (102368318): beta-1 adrenergic receptor [K04141]
* DRD1 (102388699): D(1A) dopamine receptor [K04144]
* DRD2 (102371569): D(2) dopamine receptor isoform X1 [K04145]
* HTR2A (102372520): 5-hydroxytryptamine receptor 2A [K04157]
* HTR2B (102382062): 5-hydroxytryptamine receptor 2B isoform X1 [K04157]
* HTR2C (102382146): 5-hydroxytryptamine receptor 2C [K04157]
* LPAR1 (102382491): lysophosphatidic acid receptor 1 isoform X1 [K04289]
* 112551204: lysophosphatidic acid receptor 1-A-like [K04289]
* PRKACA (102369602): cAMP-dependent protein kinase catalytic subunit alpha isoform X1 [K04345; EC 2.7.11.11]
* PRKACB (102373080): cAMP-dependent protein kinase catalytic subunit beta isoform X2 [K04345; EC 2.7.11.11]
* EGF (102388605): epidermal growth factor [K04357]
* PDGFA (102386051): platelet-derived growth factor subunit A [K04359]
* EGFR (102378285): epidermal growth factor receptor isoform X1 [K04361; EC 2.7.10.1]
* PDGFRA (102378120): platelet-derived growth factor receptor alpha [K04363; EC 2.7.10.1]
* GRB2 (102376596): growth factor receptor-bound protein 2 isoform X1 [K04364]
* RAF1 (102374398): RAF proto-oncogene serine/threonine-protein kinase isoform X1 [K04366; EC 2.7.11.1]
* MAP2K1 (102373880): dual specificity mitogen-activated protein kinase kinase 1 [K04368; EC 2.7.12.2]
* MAP2K2 (102375508): dual specificity mitogen-activated protein kinase kinase 2 [K04369; EC 2.7.12.2]
* 102375250: glycogen synthase kinase-3 alpha-like [K04371; EC 2.7.11.24]
* MAPK1 (102376690): mitogen-activated protein kinase 1 [K04371; EC 2.7.11.24]
* 102379289: mitogen-activated protein kinase kinase kinase 2 isoform X4 [K04420; EC 2.7.11.25]
* 102381161: serine/threonine-protein kinase ste20-like isoform X1 [K04420; EC 2.7.11.25]
* MAP2K5 (102380357): dual specificity mitogen-activated protein kinase kinase 5 isoform X1 [K04463; EC 2.7.12.2]
* MAPK7 (102386241): LOW QUALITY PROTEIN: mitogen-activated protein kinase 7 [K04464; EC 2.7.11.24]
* GRM1 (102378290): metabotropic glutamate receptor 1 [K04603]
* GRM5 (102385450): metabotropic glutamate receptor 5 isoform X1 [K04604]
* GNAI2 (102377099): guanine nucleotide-binding protein G(i) subunit alpha-2 [K04630]
* GNAI3 (102379966): guanine nucleotide-binding protein G(k) subunit alpha [K04630]
* GNAI1 (102383800): guanine nucleotide-binding protein G(i) subunit alpha-1 [K04630]
* GNAS (102384106): guanine nucleotide-binding protein G(s) subunit alpha isoform X1 [K04632]
* 102388376: guanine nucleotide-binding protein G(q) subunit alpha isoform X1 [K04634]
* GNA11 (102385893): guanine nucleotide-binding protein subunit alpha-11 isoform X1 [K04635]
* ITPR1 (102379206): inositol 1,4,5-trisphosphate receptor type 1 isoform X2 [K04958]
* 102379727: inositol 1,4,5-trisphosphate receptor type 2 [K04959]
* ITPR3 (102381395): LOW QUALITY PROTEIN: inositol 1,4,5-trisphosphate receptor type 3 [K04960]
* PDGFRB (102372962): platelet-derived growth factor receptor beta [K05089; EC 2.7.10.1]
* PDGFC (102378690): platelet derived growth factor C/D [K05450]
* PDGFD (102380973): platelet derived growth factor C/D [K05450]
* TJP1 (102377249): tight junction protein ZO-1 isoform X1 [K05701]
* SRC (102371874): proto-oncogene tyrosine-protein kinase Src isoform X1 [K05704; EC 2.7.10.2]
* PLCB3 (102371353): 1-phosphatidylinositol 4,5-bisphosphate phosphodiesterase beta-3 [K05858; EC 3.1.4.11]
* PLCB4 (102379390): 1-phosphatidylinositol 4,5-bisphosphate phosphodiesterase beta-4 isoform X4 [K05858; EC 3.1.4.11]
* PLCB2 (102381048): 1-phosphatidylinositol 4,5-bisphosphate phosphodiesterase beta-2 isoform X1 [K05858; EC 3.1.4.11]
* PLCB1 (102381939): 1-phosphatidylinositol 4,5-bisphosphate phosphodiesterase beta-1 isoform X1 [K05858; EC 3.1.4.11]
* GJA1 (102378468): gap junction alpha-1 protein [K07372]
* GJD2 (102374981): gap junction delta-2 protein [K07373]
* 102370195: tubulin alpha-3 chain-like isoform X1 [K07374]
* 102370425: tubulin alpha-3 chain [K07374]
* 102370581: tubulin alpha-3 chain isoform X1 [K07374]
* 102374035: tubulin alpha-8 chain isoform X1 [K07374]
* 102374632: tubulin alpha-8 chain isoform X1 [K07374]
* 102375204: tubulin alpha-4 chain-like [K07374]
* 102376560: tubulin alpha-3 chain-like isoform X2 [K07374]
* 102384635: LOW QUALITY PROTEIN: tubulin alpha-1A chain [K07374]
* 102384891: tubulin alpha-1B chain [K07374]
* 102387977: tubulin alpha-4A chain [K07374]
* 106722873: tubulin alpha chain-like [K07374]
* TUBB6 (102368995): tubulin beta-6 chain isoform X1 [K07375]
* TUBB3 (102373738): tubulin beta-3 chain [K07375]
* 102376461: tubulin beta chain [K07375]
* TUBB1 (102380330): tubulin beta-1 chain isoform X2 [K07375]
* TUBB (102382532): tubulin beta chain [K07375]
* TUBB4A (102384104): tubulin beta-4A chain [K07375]
* 102388337: tubulin beta-2 chain [K07375]
* 102388425: tubulin beta chain-like [K07375]
* PRKG1 (102385836): cGMP-dependent protein kinase 1 [K07376; EC 2.7.11.12]
* KRAS (102373235): GTPase KRas [K07827]
* 112547860: GTPase HRas-like [K07827]
* NRAS (102382019): GTPase NRas [K07828]
* ADCY1 (102372645): adenylate cyclase type 1 [K08041; EC 4.6.1.1]
* ADCY2 (102383838): LOW QUALITY PROTEIN: adenylate cyclase type 2 [K08042; EC 4.6.1.1]
* ADCY3 (102374249): adenylate cyclase type 3 isoform X2 [K08043; EC 4.6.1.1]
* ADCY4 (102385636): LOW QUALITY PROTEIN: adenylate cyclase type 4 [K08044; EC 4.6.1.1]
* 102387635: adenylate cyclase type 5 [K08045; EC 4.6.1.1]
* ADCY6 (102388125): adenylate cyclase type 6 isoform X1 [K08046; EC 4.6.1.1]
* ADCY7 (102368976): adenylate cyclase type 7 [K08047; EC 4.6.1.1]
* ADCY8 (102369910): adenylate cyclase type 8 [K08048; EC 4.6.1.1]
* 102370673: adenylate cyclase type 9-like [K08049; EC 4.6.1.1]
* ADCY9 (102373860): adenylate cyclase type 9 isoform X3 [K08049; EC 4.6.1.1]
* CSNK1D (102386153): casein kinase I [K08959; EC 2.7.11.1]
* GUCY1A2 (102383277): guanylate cyclase soluble subunit alpha-2 isoform X2 [K12318; EC 4.6.1.2]
* GUCY1A1 (102383335): guanylate cyclase soluble subunit alpha-1 [K12318; EC 4.6.1.2]
* 102375853: guanylate cyclase soluble subunit beta-2-like [K12319; EC 4.6.1.2]
* GUCY1B1 (102383096): guanylate cyclase soluble subunit beta-1 isoform X1 [K12319; EC 4.6.1.2]
* PDGFB (102371668): platelet-derived growth factor subunit B [K17386]
* 102372581: cGMP-dependent protein kinase egl-4-like [K19477; EC 2.7.11.12]
* PRKG2 (102375122): cGMP-dependent protein kinase 2 [K19477; EC 2.7.11.12]
* PRKCB (102368878): protein kinase C beta type [K19662; EC 2.7.11.13]
* PRKCG (102371860): protein kinase C gamma type [K19663; EC 2.7.11.13]

The pathway described above: Gap junction - Alligator sinensis (Chinese alligator)
KEGG pathway asn04540
Class: Cellular Processes > Cellular community - eukaryotes
